phytyl diphosphate biosynthesis in Cupriavidus nantongensis
Subsystem of 1796606.3 (emmamglass/ProbioticsAndWomensHealth), a genome-scale metabolic model of Cupriavidus nantongensis. It holds 3 reactions and 1 gene.
The model file names no subsystems; reactions are grouped by the subsystem or pathway that their identifiers have in BiGG, VMH, KEGG or MetaCyc, so a group may be only a fragment of its pathway.
Identifiers like proc:Ptc2401_00022 are KEGG genes, often of other species, which seem to stand in for this genome's matching genes.

- NADPH + H+ + Geranylgeranyl diphosphate <=> Dihydrogeranylgeranyl diphosphate + NADP in the cytosol. RXN-7658 (EC 1.3.1.-), encoded by proc:Ptc2401_00022.
- NADPH + H+ + Dihydrogeranylgeranyl diphosphate <=> NADP + Tetrahydrogeranylgeranyl diphosphate in the cytosol. RXN-7659 (EC 1.3.1.-), encoded by proc:Ptc2401_00022.
- Tetrahydrogeranylgeranyl diphosphate + NADPH + H+ <=> Phytyl diphosphate + NADP in the cytosol. RXN-7660 (EC 1.3.1.-), encoded by proc:Ptc2401_00022.